Organism: Aquilegia oxysepala
Source: MapMan bin assignment (PLAZA 5.0)

Genes assigned to this bin (1):
- Aqoxy6G00326

MapMan bin: External stimuli response > light > UV-B light > photoreceptor (UVR8)
Identifier: 26.1.3.1
Parent bin: External stimuli response > light > UV-B light
